A KEGG organism pathway
Organism: Protaetiibacter sp. SSC-01 (Prokaryotes > Bacteria > Actinomycetota > Protaetiibacter)
Derived from the reference map by orthology, which does not show that the pathway is active here.
Only part of this genome's gene assignments is listed here.

Reaction sequence 1 (genes listed for only part of it)
Step 1: D-Fructose 6-phosphate + D-Glyceraldehyde 3-phosphate <=> D-Erythrose 4-phosphate + D-Xylulose 5-phosphate. Reaction R01067.
Step 2: D-Erythrose 4-phosphate + D-Fructose 6-phosphate <=> Sedoheptulose 7-phosphate + D-Glyceraldehyde 3-phosphate. Sedoheptulose 7-phosphate + D-Glyceraldehyde 3-phosphate <=> D-Erythrose 4-phosphate + D-Fructose 6-phosphate (R08575, EC 2.2.1.2). Catalysed by transaldolase: tal (H4J02_07160).
Step 3: Sedoheptulose 7-phosphate + D-Glyceraldehyde 3-phosphate <=> D-Ribose 5-phosphate + D-Xylulose 5-phosphate. Reaction R01641.
Step 4: D-Xylulose 5-phosphate <=> D-Ribulose 5-phosphate. D-Ribulose 5-phosphate <=> D-Xylulose 5-phosphate (R01529, EC 5.1.3.1). Catalysed by ribulose-phosphate 3-epimerase: rpe (H4J02_07425).
Step 5: D-Ribulose 5-phosphate <=> D-Ribose 5-phosphate. D-Ribose 5-phosphate <=> D-Ribulose 5-phosphate (R01056, EC 5.3.1.6). Catalysed by ribose 5-phosphate isomerase B: H4J02_04800.

Reaction sequence 2 (genes listed for only part of it)
Step 1: beta-D-Glucose 6-phosphate => D-Glucono-1,5-lactone 6-phosphate. Reaction R02736 or R10907.
Step 2: D-Glucono-1,5-lactone 6-phosphate => 6-Phospho-D-gluconate. D-Glucono-1,5-lactone 6-phosphate + H2O <=> 6-Phospho-D-gluconate (R02035, EC 3.1.1.31). Catalysed by 6-phosphogluconolactonase: pgl (H4J02_07180).
Step 3: 6-Phospho-D-gluconate => D-Ribulose 5-phosphate. 6-Phospho-D-gluconate + NADP+ <=> D-Ribulose 5-phosphate + CO2 + NADPH + H+ (R01528, EC 1.1.1.44). Catalysed by 6-phosphogluconate dehydrogenase: gnd (H4J02_00015), gndA (H4J02_10615). Alternatively: 6-Phospho-D-gluconate + NAD+ <=> D-Ribulose 5-phosphate + CO2 + NADH + H+ (R10221, EC 1.1.1.343). Catalysed by 6-phosphogluconate dehydrogenase: gnd, gndA.
Step 4: D-Ribulose 5-phosphate <=> D-Xylulose 5-phosphate. Reaction R01529 (rpe), as in step 4 of reaction sequence 1.
Step 5: From the product of step 3: D-Ribulose 5-phosphate <=> D-Ribose 5-phosphate. Reaction R01056 (H4J02_04800), as in step 5 of reaction sequence 1.
Step 6: D-Ribose 5-phosphate + D-Xylulose 5-phosphate <=> Sedoheptulose 7-phosphate + D-Glyceraldehyde 3-phosphate. Reaction R01641.
Step 7: Sedoheptulose 7-phosphate + D-Glyceraldehyde 3-phosphate <=> D-Erythrose 4-phosphate + D-Fructose 6-phosphate. Reaction R08575 (tal), as in step 2 of reaction sequence 1.
Step 8: D-Erythrose 4-phosphate + D-Xylulose 5-phosphate <=> D-Fructose 6-phosphate + D-Glyceraldehyde 3-phosphate. Reaction R01067.
Step 9: D-Fructose 6-phosphate <=> alpha-D-Glucose 6-phosphate. Reaction R13199.
Step 10: alpha-D-Glucose 6-phosphate <=> beta-D-Glucose 6-phosphate. Reaction R02739.

Further reactions
  D-Fructose 1,6-bisphosphate => D-Fructose 6-phosphate. D-Fructose 1,6-bisphosphate + H2O <=> D-Fructose 6-phosphate + Orthophosphate (R00762, EC 3.1.3.11). Catalysed by fructose-1,6-bisphosphatase II: glpX (H4J02_03060).
  D-Ribose <=> D-Ribose 5-phosphate. ATP + D-Ribose <=> ADP + D-Ribose 5-phosphate (R01051, EC 2.7.1.15). Catalysed by ribokinase: H4J02_12275.
  2-Deoxy-D-ribose 5-phosphate <=> D-Glyceraldehyde 3-phosphate. 2-Deoxy-D-ribose 5-phosphate <=> D-Glyceraldehyde 3-phosphate + Acetaldehyde (R01066, EC 4.1.2.4). Catalysed by deoxyribose-phosphate aldolase: deoC (H4J02_06200).
  Deoxyribose <=> 2-Deoxy-D-ribose 5-phosphate. 2-Deoxy-D-ribose 5-phosphate + ADP <=> Deoxyribose + ATP (R02750, EC 2.7.1.15). Catalysed by ribokinase: H4J02_12275.

Name of this pathway: Pentose phosphate pathway - Protaetiibacter sp. SSC-01
KEGG pathway proa00030
Class: Metabolism > Carbohydrate metabolism

Modules complete in this genome
  Pentose phosphate pathway, non-oxidative phase, fructose-6P => ribose-5P (M00007)
